# Cell wall organisation > pectin > rhamnogalacturonan II > biosynthesis > 2-keto-3-deoxymanno-octulosonic acid (KDO) biosynthesis > KDO-8-phosphate synthase

Organism: Lotus japonicus
Source: MapMan bin assignment (PLAZA 5.0)

Genes assigned to this bin (1):
- Lj1g0019682

Identifier: 21.3.3.1.2.2
Parent bin: Cell wall organisation > pectin > rhamnogalacturonan II > biosynthesis > 2-keto-3-deoxymanno-octulosonic acid (KDO) biosynthesis
